Cell cycle organisation > cytokinesis > phragmoplast disassembly
Trochodendron aralioides, MapMan bin assignment (PLAZA 5.0)

Identifier: 13.4.4
Parent bin: Cell cycle organisation > cytokinesis
Child terms with annotated genes: Cell cycle organisation > cytokinesis > phragmoplast disassembly > NACK-PQR signalling pathway (18); Cell cycle organisation > cytokinesis > phragmoplast disassembly > Katanin ATP-dependent microtubule severing complex (5)

Cell cycle organisation > cytokinesis > phragmoplast disassembly > NACK-PQR signalling pathway (18):
- TAR362G1169
- TAR626G1319
- TAR636G3174
- TAR623G0110
- TAR623G1527
- TAR383G0768
- TAR636G0063
- TAR629G3209
- TAR624G0892
- TAR413G0007
- TAR365G0912
- TAR626G1448
- TAR636G2959
- TAR375G0914
- TAR369G0840
- TAR365G0072
- TAR629G1276
- TAR371G0097

Cell cycle organisation > cytokinesis > phragmoplast disassembly > Katanin ATP-dependent microtubule severing complex (5):
TAR629G1460 TAR626G1013 TAR625G0920 TAR371G0444 TAR627G0702
